heme degradation

Organism: Solanum lycopersicum
Source: LycoCyc Gramene table (computationally predicted pathway/genome database)

Reactions in order:
1. protoheme + 3 dioxygen + 3 reduced [NADPH-hemoprotein reductase] + 2 H+ => biliverdin-IX-α + Fe2+ + carbon monoxide + 3 oxidized [NADPH-hemoprotein reductase] + 3 H2O (EC 1.14.14.18; HEME-OXYGENASE-DECYCLIZING-RXN)
   enzyme: heme oxygenase 2 [Lycopersicon esculentum], encoded by SGN-U584801
   enzyme: heme oxygenase 1 [Lycopersicon esculentum], encoded by SGN-U567044
2. biliverdin-IX-α + NAD(P)H + H+ => NAD(P)+ + α-bilirubin (EC 1.3.1.24; BILIVERDIN-REDUCTASE-RXN)
   no enzyme is linked to this step in the database

Genes (2): SGN-U584801, SGN-U567044

Identifier: PWY-5874
Pathway class: Heme Degradation
Evidence in the reference record: computational

Summary (from the reference record of this pathway):
The heme degradation pathway in animals ensures the recycling of iron. The first enzyme in this pathway, heme oxygenase, catayzes the opening of the tetrapyrrole macrocycle of protoheme IX, forming biliverdin-IX-α, Fe2+, and carbon monoxide. The enzyme, which uses heme as both a substrate and a cofactor, has been purified from humans and crystalized [PMID 10467099].17076701 biliverdin-IX-α is then reduced to bilirubin by biliverdin reductase. This cytosolic enzyme was originally discovered in Guinea pig liver [PMID 4378982], and has been characterized from several mammals, including rat and humans [PMID 8424666, 8631357]. Two forms of biliverdin-IX α reductase and two forms of biliverdin-IX β reductase have been purified from human liver [PMID 7929092]. Bilirubin is an erfective chain-breaking antioxidant in vitro [PMID 3029864], although has been questioned whether if fulfills this role in vivo [PMID 8033927]. Proposed roles for bilirubin in vivo include a scavenger of nitric oxide [PMID 14637193] and an endogenous modulator of neurotrophin redox signaling [PMID 18338802]. Bilirubin is secreted into the bile, and eventually excreted. It should be noted that while most of the bilirubin in adult humans is the α form, it is the β form that predominates in fetal bile. Other enzymes are responsible for the degradation of the β form [PMID 7929092, 8799475]..
